Organism: Acrocarpospora corrugata. Proteins placed by automatic annotation (unreviewed entries).

Sub-pathway: chorismate from D-erythrose 4-phosphate and phosphoenolpyruvate
Step 1 of 7: 3-deoxy-7-phosphoheptulonate synthase (EC 2.5.1.54). Genes: aroH (Acor_35920, A0A5M3W4Q6)
  D-erythrose 4-phosphate + phosphoenolpyruvate + H2O = 7-phospho-2-dehydro-3-deoxy-D-arabino-heptonate + phosphate [RHEA:14717]
Step 2 of 7: 3-dehydroquinate synthase (EC 4.2.3.4). Genes: aroB (Acor_03540, A0A5M3VT79)
  7-phospho-2-dehydro-3-deoxy-D-arabino-heptonate = 3-dehydroquinate + phosphate [RHEA:21968]
Step 3 of 7: 3-dehydroquinate dehydratase (EC 4.2.1.10). Genes: aroQ (Acor_03510, A0A5M3VQJ6)
  3-dehydroquinate = 3-dehydroshikimate + H2O [RHEA:21096]
Step 4 of 7: shikimate dehydrogenase (NADP(+)) (EC 1.1.1.25); quinate/shikimate dehydrogenase [NAD(P)(+)] (EC 1.1.1.282); quinate/shikimate dehydrogenase (NAD(+)) (EC 1.1.1.24). Genes: aroE_1 (Acor_34170, A0A5M3W221)
  shikimate + NADP(+) = 3-dehydroshikimate + NADPH + H(+) [RHEA:17737]
  shikimate + NAD(+) = 3-dehydroshikimate + NADH + H(+) [RHEA:17741]
  L-quinate + NAD(+) = 3-dehydroquinate + NADH + H(+) [RHEA:22364]
Step 5 of 7: shikimate kinase (EC 2.7.1.71). Genes: aroK_1 (Acor_03550, A0A5M3VPA0)
  shikimate + ATP = 3-phosphoshikimate + ADP + H(+) [RHEA:13121]
Step 6 of 7: 3-phosphoshikimate 1-carboxyvinyltransferase (EC 2.5.1.19). Genes: aroA1 (Acor_63670, A0A5M3W7G6)
  3-phosphoshikimate + phosphoenolpyruvate = 5-O-(1-carboxyvinyl)-3-phosphoshikimate + phosphate [RHEA:21256]
Step 7 of 7: chorismate synthase (EC 4.2.3.5). Genes: aroC (Acor_03560, A0A5M3VND6)
  5-O-(1-carboxyvinyl)-3-phosphoshikimate = chorismate + phosphate [RHEA:21020]

Pathway: chorismate biosynthesis (metabolic intermediate biosynthesis) in Acrocarpospora corrugata.
